Pathway: Phenylalanine, tyrosine and tryptophan biosynthesis - Chryseobacterium daecheongense
KEGG pathway cdae00400
Organism: Chryseobacterium daecheongense (Prokaryotes > Bacteria > Bacteroidota > Chryseobacterium)
Derived from the reference map by orthology, which does not show that the pathway is active here.
Class: Metabolism > Amino acid metabolism

[Tryptophan biosynthesis, chorismate => tryptophan (module M00023, complete in this genome)]
Step 1: Chorismate => Anthranilate. Chorismate + Ammonia <=> Anthranilate + Pyruvate + H2O (R00985, EC 4.1.3.27). Catalysed by anthranilate synthase component I: MUU74_16080; anthranilate synthase component II: MUU74_16085. Alternatively: Chorismate + L-Glutamine <=> Anthranilate + Pyruvate + L-Glutamate (R00986, EC 4.1.3.27). Catalysed by anthranilate synthase component I: MUU74_16080; anthranilate synthase component II: MUU74_16085.
Step 2: Anthranilate <=> N-(5-Phospho-D-ribosyl)anthranilate. N-(5-Phospho-D-ribosyl)anthranilate + Diphosphate <=> Anthranilate + 5-Phospho-alpha-D-ribose 1-diphosphate (R01073, EC 2.4.2.18). Catalysed by anthranilate phosphoribosyltransferase: trpD (MUU74_16090).
Step 3: N-(5-Phospho-D-ribosyl)anthranilate <=> 1-(2-Carboxyphenylamino)-1-deoxy-D-ribulose 5-phosphate (R03509, EC 5.3.1.24). Catalysed by phosphoribosylanthranilate isomerase: MUU74_16105.
Step 4: 1-(2-Carboxyphenylamino)-1-deoxy-D-ribulose 5-phosphate <=> Indoleglycerol phosphate. 1-(2-Carboxyphenylamino)-1-deoxy-D-ribulose 5-phosphate <=> Indoleglycerol phosphate + CO2 + H2O (R03508, EC 4.1.1.48). Catalysed by indole-3-glycerol phosphate synthase: trpC (MUU74_16100).
Step 5: Indoleglycerol phosphate <=> L-Tryptophan. L-Serine + Indoleglycerol phosphate <=> L-Tryptophan + D-Glyceraldehyde 3-phosphate + H2O (R02722, EC 4.2.1.20). Catalysed by tryptophan synthase alpha chain: trpA (MUU74_16115); tryptophan synthase beta chain: trpB (MUU74_16110).

[Shikimate pathway, phosphoenolpyruvate + erythrose-4P => chorismate (module M00022, partly present)]
Step 1: Phosphoenolpyruvate + D-Erythrose 4-phosphate => 2-Dehydro-3-deoxy-D-arabino-heptonate 7-phosphate. Reaction R01826. No gene is listed for this step.
Step 2: 2-Dehydro-3-deoxy-D-arabino-heptonate 7-phosphate => 3-Dehydroquinate. 2-Dehydro-3-deoxy-D-arabino-heptonate 7-phosphate <=> 3-Dehydroquinate + Orthophosphate (R03083, EC 4.2.3.4). Catalysed by 3-dehydroquinate synthase: aroB (MUU74_13800).
Step 3: 3-Dehydroquinate <=> 3-Dehydroshikimate. 3-Dehydroquinate <=> 3-Dehydroshikimate + H2O (R03084, EC 4.2.1.10). Catalysed by 3-dehydroquinate dehydratase II: MUU74_03460.
Step 4: 3-Dehydroshikimate <=> Shikimate. Reaction R02413. No gene is listed for this step.
Step 5: Shikimate => Shikimate 3-phosphate. ATP + Shikimate <=> ADP + Shikimate 3-phosphate (R02412, EC 2.7.1.71). Catalysed by shikimate kinase: MUU74_01250.
Step 6: Shikimate 3-phosphate <=> 5-O-(1-Carboxyvinyl)-3-phosphoshikimate. Phosphoenolpyruvate + Shikimate 3-phosphate <=> Orthophosphate + 5-O-(1-Carboxyvinyl)-3-phosphoshikimate (R03460, EC 2.5.1.19). Catalysed by 3-phosphoshikimate 1-carboxyvinyltransferase: MUU74_06790.
Step 7: 5-O-(1-Carboxyvinyl)-3-phosphoshikimate => Chorismate. 5-O-(1-Carboxyvinyl)-3-phosphoshikimate <=> Chorismate + Orthophosphate (R01714, EC 4.2.3.5). Catalysed by chorismate synthase: aroC (MUU74_08445).

[Phenylalanine biosynthesis, chorismate => phenylpyruvate => phenylalanine (module M00024, partly present)]
Step 1: Chorismate <=> Prephenate (R01715, EC 5.4.99.5). Catalysed by chorismate mutase: MUU74_14800.
Step 2: Prephenate => Phenylpyruvate. Prephenate <=> Phenylpyruvate + H2O + CO2 (R01373, EC 4.2.1.51). Catalysed by prephenate dehydratase: pheA (MUU74_15760).
Step 3: Phenylpyruvate <=> L-Phenylalanine. L-Phenylalanine + 2-Oxoglutarate <=> Phenylpyruvate + L-Glutamate (R00694, EC 2.6.1.1, 2.6.1.9). Catalysed by aspartate aminotransferase: MUU74_08715, MUU74_13115, MUU74_14655; histidinol-phosphate aminotransferase: hisC (MUU74_13965).

[Tyrosine biosynthesis, chorismate => HPP => tyrosine (module M00025, partly present)]
Step 1: Chorismate <=> Prephenate. Reaction R01715 (MUU74_14800), as in step 1 of module M00024.
Step 2: Prephenate <=> 3-(4-Hydroxyphenyl)pyruvate. Prephenate + NAD+ <=> 3-(4-Hydroxyphenyl)pyruvate + CO2 + NADH + H+ (R01728, EC 1.3.1.12). Catalysed by prephenate dehydrogenase: MUU74_16885.
Step 3: 3-(4-Hydroxyphenyl)pyruvate <=> L-Tyrosine. L-Tyrosine + 2-Oxoglutarate <=> 3-(4-Hydroxyphenyl)pyruvate + L-Glutamate (R00734, EC 2.6.1.1, 2.6.1.9). Catalysed by aspartate aminotransferase: MUU74_08715, MUU74_13115, MUU74_14655; histidinol-phosphate aminotransferase: hisC.

[Further reactions]
* L-Arogenate => L-Phenylalanine. L-Arogenate <=> L-Phenylalanine + H2O + CO2 (R00691, EC 4.2.1.51). Catalysed by prephenate dehydratase: pheA.
* Indoleglycerol phosphate <=> Indole. Indoleglycerol phosphate <=> Indole + D-Glyceraldehyde 3-phosphate (R02340, EC 4.2.1.20). Catalysed by tryptophan synthase alpha chain: trpA; tryptophan synthase beta chain: trpB.
* Indole => L-Tryptophan. L-Serine + Indole <=> L-Tryptophan + H2O (R00674, EC 4.2.1.20). Catalysed by tryptophan synthase alpha chain: trpA; tryptophan synthase beta chain: trpB.

[Modules complete in this genome]
* Tryptophan biosynthesis, chorismate => tryptophan (M00023)
